A KEGG organism pathway
Organism: Neisseria canis (Prokaryotes > Bacteria > Betaproteobacteria > Neisseria)
Projected from a reference pathway through KEGG orthologs, so not all of it need apply to this organism.

Reaction sequence 1
1. 5-Phospho-alpha-D-ribose 1-diphosphate + L-Glutamine => 5-Phosphoribosylamine. 5-Phosphoribosylamine + Diphosphate + L-Glutamate <=> L-Glutamine + 5-Phospho-alpha-D-ribose 1-diphosphate + H2O (R01072, EC 2.4.2.14). Catalysed by amidophosphoribosyltransferase: purF (NCTC10296_02004).
2. 5-Phosphoribosylamine => 5'-Phosphoribosylglycinamide. ATP + 5-Phosphoribosylamine + Glycine <=> ADP + Orthophosphate + 5'-Phosphoribosylglycinamide (R04144, EC 6.3.4.13). Catalysed by phosphoribosylamine---glycine ligase: purD (NCTC10296_00888).
3. 5'-Phosphoribosylglycinamide => 5'-Phosphoribosyl-N-formylglycinamide. 10-Formyltetrahydrofolate + 5'-Phosphoribosylglycinamide <=> Tetrahydrofolate + 5'-Phosphoribosyl-N-formylglycinamide (R04325, EC 2.1.2.2). Catalysed by phosphoribosylglycinamide formyltransferase 1: purN (NCTC10296_01465).
4. 5'-Phosphoribosyl-N-formylglycinamide => 2-(Formamido)-N1-(5'-phosphoribosyl)acetamidine. ATP + 5'-Phosphoribosyl-N-formylglycinamide + L-Glutamine + H2O <=> ADP + Orthophosphate + 2-(Formamido)-N1-(5'-phosphoribosyl)acetamidine + L-Glutamate (R04463, EC 6.3.5.3). Catalysed by phosphoribosylformylglycinamidine synthase: purL (NCTC10296_01520).
5. 2-(Formamido)-N1-(5'-phosphoribosyl)acetamidine => Aminoimidazole ribotide. ATP + 2-(Formamido)-N1-(5'-phosphoribosyl)acetamidine <=> ADP + Orthophosphate + Aminoimidazole ribotide (R04208, EC 6.3.3.1). Catalysed by phosphoribosylformylglycinamidine cyclo-ligase: purM (NCTC10296_01690).
6. Aminoimidazole ribotide => 5-Carboxyamino-1-(5-phospho-D-ribosyl)imidazole. ATP + Aminoimidazole ribotide + HCO3- <=> ADP + Orthophosphate + 5-Carboxyamino-1-(5-phospho-D-ribosyl)imidazole (R07404, EC 6.3.4.18). Catalysed by 5-(carboxyamino)imidazole ribonucleotide synthase: purK (NCTC10296_01694).
7. 5-Carboxyamino-1-(5-phospho-D-ribosyl)imidazole <=> 1-(5-Phospho-D-ribosyl)-5-amino-4-imidazolecarboxylate (R07405, EC 5.4.99.18). Catalysed by 5-(carboxyamino)imidazole ribonucleotide mutase: purE (NCTC10296_01652).
8. 1-(5-Phospho-D-ribosyl)-5-amino-4-imidazolecarboxylate <=> 1-(5'-Phosphoribosyl)-5-amino-4-(N-succinocarboxamide)-imidazole. ATP + 1-(5-Phospho-D-ribosyl)-5-amino-4-imidazolecarboxylate + L-Aspartate <=> ADP + Orthophosphate + 1-(5'-Phosphoribosyl)-5-amino-4-(N-succinocarboxamide)-imidazole (R04591, EC 6.3.2.6). Catalysed by phosphoribosylaminoimidazole-succinocarboxamide synthase: purC (NCTC10296_01499).
9. 1-(5'-Phosphoribosyl)-5-amino-4-(N-succinocarboxamide)-imidazole <=> 1-(5'-Phosphoribosyl)-5-amino-4-imidazolecarboxamide. 1-(5'-Phosphoribosyl)-5-amino-4-(N-succinocarboxamide)-imidazole <=> Fumarate + 1-(5'-Phosphoribosyl)-5-amino-4-imidazolecarboxamide (R04559, EC 4.3.2.2). Catalysed by adenylosuccinate lyase: purB (NCTC10296_00688).
10. 1-(5'-Phosphoribosyl)-5-amino-4-imidazolecarboxamide => 1-(5'-Phosphoribosyl)-5-formamido-4-imidazolecarboxamide. 10-Formyltetrahydrofolate + 1-(5'-Phosphoribosyl)-5-amino-4-imidazolecarboxamide <=> Tetrahydrofolate + 1-(5'-Phosphoribosyl)-5-formamido-4-imidazolecarboxamide (R04560, EC 2.1.2.3). Catalysed by phosphoribosylaminoimidazolecarboxamide formyltransferase / IMP cyclohydrolase: purH (NCTC10296_00330).
11. 1-(5'-Phosphoribosyl)-5-formamido-4-imidazolecarboxamide <=> IMP. IMP + H2O <=> 1-(5'-Phosphoribosyl)-5-formamido-4-imidazolecarboxamide (R01127, EC 3.5.4.10). Catalysed by phosphoribosylaminoimidazolecarboxamide formyltransferase / IMP cyclohydrolase: purH.

Reaction sequence 2
1. IMP => Xanthosine 5'-phosphate. IMP + NAD+ + H2O <=> Xanthosine 5'-phosphate + NADH + H+ (R01130, EC 1.1.1.205). Catalysed by IMP dehydrogenase: guaB (NCTC10296_01243).
2. Xanthosine 5'-phosphate => GMP. ATP + Xanthosine 5'-phosphate + Ammonia <=> AMP + Diphosphate + GMP (R01230, EC 6.3.5.2). Catalysed by GMP synthase (glutamine-hydrolysing): guaA (NCTC10296_01613). Alternatively: ATP + Xanthosine 5'-phosphate + L-Glutamine + H2O <=> AMP + Diphosphate + GMP + L-Glutamate (R01231, EC 6.3.5.2). Catalysed by GMP synthase (glutamine-hydrolysing): guaA.
3. GMP <=> GDP. ATP + GMP <=> ADP + GDP (R00332, EC 2.7.4.8). Catalysed by guanylate kinase: gmk (NCTC10296_01482).
4. GDP <=> GTP. ATP + GDP <=> ADP + GTP (R00330, EC 2.7.4.6). Catalysed by nucleoside-diphosphate kinase: ndk (NCTC10296_01597).

Reaction sequence 3
1. IMP => N6-(1,2-Dicarboxyethyl)-AMP. GTP + IMP + L-Aspartate <=> GDP + Orthophosphate + N6-(1,2-Dicarboxyethyl)-AMP (R01135, EC 6.3.4.4). Catalysed by adenylosuccinate synthase: purA (NCTC10296_01995).
2. N6-(1,2-Dicarboxyethyl)-AMP => AMP. N6-(1,2-Dicarboxyethyl)-AMP <=> Fumarate + AMP (R01083, EC 4.3.2.2). Catalysed by adenylosuccinate lyase: purB.
3. AMP <=> ADP. ATP + AMP <=> 2 ADP (R00127, EC 2.7.4.3). Catalysed by adenylate kinase: adk (NCTC10296_01883).
4. ADP <=> ATP. ATP + NDP <=> ADP + Nucleoside triphosphate (R00331, EC 2.7.4.6). Catalysed by nucleoside-diphosphate kinase: ndk.

Reaction sequence 4
1. ADP => dADP. dADP + Thioredoxin disulfide + H2O <=> Thioredoxin + ADP (R02017, EC 1.17.4.1). Catalysed by ribonucleoside-diphosphate reductase alpha chain: nrdA (NCTC10296_01606); ribonucleoside-diphosphate reductase beta chain: nrdB (NCTC10296_01696).
2. dADP <=> dATP. ATP + dADP <=> ADP + dATP (R01137, EC 2.7.4.6). Catalysed by nucleoside-diphosphate kinase: ndk.
3. New starting compound: GDP => dGDP. dGDP + Thioredoxin disulfide + H2O <=> GDP + Thioredoxin (R02019, EC 1.17.4.1). Catalysed by ribonucleoside-diphosphate reductase alpha chain: nrdA; ribonucleoside-diphosphate reductase beta chain: nrdB.
4. dGDP <=> dGTP. ATP + dGDP <=> ADP + dGTP (R01857, EC 2.7.4.6). Catalysed by nucleoside-diphosphate kinase: ndk.
5. New starting compound: CDP => dCDP. dCDP + Thioredoxin disulfide + H2O <=> Thioredoxin + CDP (R02024, EC 1.17.4.1). Catalysed by ribonucleoside-diphosphate reductase alpha chain: nrdA; ribonucleoside-diphosphate reductase beta chain: nrdB.
6. dCDP => dCTP. ATP + dCDP <=> ADP + dCTP (R02326, EC 2.7.4.6). Catalysed by nucleoside-diphosphate kinase: ndk.
7. New starting compound: UDP => dUDP. dUDP + Thioredoxin disulfide + H2O <=> Thioredoxin + UDP (R02018, EC 1.17.4.1). Catalysed by ribonucleoside-diphosphate reductase alpha chain: nrdA; ribonucleoside-diphosphate reductase beta chain: nrdB.
8. dUDP => dUTP. ATP + dUDP <=> ADP + dUTP (R02331, EC 2.7.4.6). Catalysed by nucleoside-diphosphate kinase: ndk.

Reaction sequence 5 (genes listed for only part of it)
1. AMP => IMP. Reaction R00181. No gene is listed for this step.
2. IMP => Inosine. IMP + H2O <=> Inosine + Orthophosphate (R01126, EC 3.1.3.5). Catalysed by 5'/3'-nucleotidase: surE (NCTC10296_02121); 5'-nucleotidase / UDP-sugar diphosphatase: ushA (NCTC10296_00716).
3. From the substrate of step 1: AMP => Adenosine. AMP + H2O <=> Adenosine + Orthophosphate (R00183, EC 3.1.3.5). Catalysed by 5'/3'-nucleotidase: surE; 5'-nucleotidase / UDP-sugar diphosphatase: ushA.
4. Adenosine => Inosine. Adenosine + H2O <=> Inosine + Ammonia (R01560, EC 3.5.4.4). Catalysed by purine-nucleoside/S-methyl-5'-thioadenosine phosphorylase / adenosine deaminase: yfiH (NCTC10296_02401).
5. Inosine <=> Hypoxanthine. Inosine + Orthophosphate <=> Hypoxanthine + alpha-D-Ribose 1-phosphate (R01863, EC 2.4.2.1). Catalysed by purine-nucleoside/S-methyl-5'-thioadenosine phosphorylase / adenosine deaminase: yfiH.
6. Hypoxanthine => Xanthine. Reaction R01768 or R01769. No gene is listed for this step.
7. Xanthine => Urate. Reaction R02103 or R02107. No gene is listed for this step.

Reaction sequence 6 (genes listed for only part of it)
1. GMP => Guanosine. GMP + H2O <=> Guanosine + Orthophosphate (R01227, EC 3.1.3.5). Catalysed by 5'/3'-nucleotidase: surE; 5'-nucleotidase / UDP-sugar diphosphatase: ushA.
2. Guanosine <=> Guanine. Guanosine + Orthophosphate <=> Guanine + alpha-D-Ribose 1-phosphate (R02147, EC 2.4.2.1). Catalysed by purine-nucleoside/S-methyl-5'-thioadenosine phosphorylase / adenosine deaminase: yfiH.
3. Guanine => Xanthine. Reaction R01676. No gene is listed for this step.
4. Xanthine => Urate. Reaction R02103 or R02107. No gene is listed for this step.

Further reactions
* D-Ribose 5-phosphate => 5-Phospho-alpha-D-ribose 1-diphosphate. ATP + D-Ribose 5-phosphate <=> AMP + 5-Phospho-alpha-D-ribose 1-diphosphate (R01049, EC 2.7.6.1). Catalysed by ribose-phosphate pyrophosphokinase: prs (NCTC10296_00256).
* 1-(5'-Phosphoribosyl)-5-amino-4-imidazolecarboxamide <=> 5-Amino-4-imidazolecarboxyamide. 1-(5'-Phosphoribosyl)-5-amino-4-imidazolecarboxamide + Diphosphate <=> 5-Amino-4-imidazolecarboxyamide + 5-Phospho-alpha-D-ribose 1-diphosphate (R04378, EC 2.4.2.7). Catalysed by adenine phosphoribosyltransferase: apt (NCTC10296_01483).
* Hypoxanthine => IMP. IMP + Diphosphate <=> Hypoxanthine + 5-Phospho-alpha-D-ribose 1-diphosphate (R01132, EC 2.4.2.8). Catalysed by hypoxanthine phosphoribosyltransferase: hpt (NCTC10296_00158).
* dAMP <=> dADP. ATP + dAMP <=> ADP + dADP (R01547, EC 2.7.4.3). Catalysed by adenylate kinase: adk.
* dAMP <=> Deoxyadenosine. dAMP + H2O <=> Deoxyadenosine + Orthophosphate (R02088, EC 3.1.3.5). Catalysed by 5'/3'-nucleotidase: surE; 5'-nucleotidase / UDP-sugar diphosphatase: ushA.
* AMP <=> Adenine. AMP + Diphosphate <=> Adenine + 5-Phospho-alpha-D-ribose 1-diphosphate (R00190, EC 2.4.2.7). Catalysed by adenine phosphoribosyltransferase: apt.
* Adenosine <=> Adenine. Adenosine + Orthophosphate <=> Adenine + alpha-D-Ribose 1-phosphate (R01561, EC 2.4.2.1). Catalysed by purine-nucleoside/S-methyl-5'-thioadenosine phosphorylase / adenosine deaminase: yfiH.
* Xanthine => Xanthosine 5'-phosphate. Xanthosine 5'-phosphate + Diphosphate <=> Xanthine + 5-Phospho-alpha-D-ribose 1-diphosphate (R02142, EC 2.4.2.8). Catalysed by hypoxanthine phosphoribosyltransferase: hpt.
* Xanthosine 5'-phosphate => Xanthosine. Xanthosine 5'-phosphate + H2O <=> Xanthosine + Orthophosphate (R02719, EC 3.1.3.5). Catalysed by 5'/3'-nucleotidase: surE; 5'-nucleotidase / UDP-sugar diphosphatase: ushA.
* P1,P4-Bis(5'-adenosyl)tetraphosphate => ADP. P1,P4-Bis(5'-adenosyl)tetraphosphate + H2O <=> 2 ADP (R00125, EC 3.6.1.41). Catalysed by bis(5'-nucleosyl)-tetraphosphatase (symmetrical): apaH_2 (NCTC10296_01369).
* Guanine => GMP. GMP + Diphosphate <=> Guanine + 5-Phospho-alpha-D-ribose 1-diphosphate (R01229, EC 2.4.2.8). Catalysed by hypoxanthine phosphoribosyltransferase: hpt.
* dGTP => dGMP. dGTP + H2O <=> dGMP + Diphosphate (R01855, EC 3.6.1.-). Catalysed by XTP/dITP diphosphohydrolase: NCTC10296_01858.
* dGMP <=> Deoxyguanosine. dGMP + H2O <=> Deoxyguanosine + Orthophosphate (R01968, EC 3.1.3.5). Catalysed by 5'/3'-nucleotidase: surE; 5'-nucleotidase / UDP-sugar diphosphatase: ushA.
* dGMP <=> dGDP. ATP + dGMP <=> ADP + dGDP (R02090, EC 2.7.4.8). Catalysed by guanylate kinase: gmk.
* N6-Succino-2-amino-2'-deoxyadenylate => dZMP. N6-Succino-2-amino-2'-deoxyadenylate <=> dZMP + Fumarate (R12851, EC 4.3.2.2). Catalysed by adenylosuccinate lyase: purB.
* dZMP => dZDP. dZMP + ATP <=> dZDP + ADP (R12852, EC 2.7.4.8). Catalysed by guanylate kinase: gmk.
* dZDP => dZTP. dZDP + ATP <=> dZTP + ADP (R12853, EC 2.7.4.6). Catalysed by nucleoside-diphosphate kinase: ndk.
* dGTP => Deoxyguanosine. dGTP + H2O <=> Deoxyguanosine + Triphosphate (R01856, EC 3.1.5.1). Catalysed by dGTPase: dgt (NCTC10296_01661).
* GTP => Guanosine 3'-diphosphate 5'-triphosphate. ATP + GTP <=> AMP + Guanosine 3'-diphosphate 5'-triphosphate (R00429, EC 2.7.6.5). Catalysed by GTP pyrophosphokinase: relA (NCTC10296_01211); GTP diphosphokinase / guanosine-3',5'-bis(diphosphate) 3'-diphosphatase: spoT (NCTC10296_01480).
* Guanosine 3'-diphosphate 5'-triphosphate <=> Guanosine 3',5'-bis(diphosphate). Guanosine 3'-diphosphate 5'-triphosphate + H2O <=> Guanosine 3',5'-bis(diphosphate) + Orthophosphate (R03409, EC 3.6.1.11, 3.6.1.40). Catalysed by exopolyphosphatase / guanosine-5'-triphosphate,3'-diphosphate pyrophosphatase: ppx (NCTC10296_01502).
* Guanosine 3',5'-bis(diphosphate) <=> GDP. Guanosine 3',5'-bis(diphosphate) + H2O <=> GDP + Diphosphate (R00336, EC 3.1.7.2). Catalysed by GTP diphosphokinase / guanosine-3',5'-bis(diphosphate) 3'-diphosphatase: spoT.
* IDP <=> ITP. ATP + IDP <=> ADP + ITP (R00722, EC 2.7.4.6). Catalysed by nucleoside-diphosphate kinase: ndk.
* ITP => IMP. ITP + H2O <=> IMP + Diphosphate (R00720, EC 3.6.1.66). Catalysed by XTP/dITP diphosphohydrolase: NCTC10296_01858.
* ADP-ribose => D-Ribose 5-phosphate. ADP-ribose + H2O <=> AMP + D-Ribose 5-phosphate (R01054, EC 3.6.1.13, 3.6.1.-). Catalysed by ADP-ribose diphosphatase: nudF (NCTC10296_01848).
* alpha-D-Ribose 1-phosphate <=> D-Ribose 5-phosphate (R01057, EC 5.4.2.2). Catalysed by phosphomannomutase / phosphoglucomutase: algC (NCTC10296_02336).
* XTP => Xanthosine 5'-phosphate. XTP + H2O <=> Xanthosine 5'-phosphate + Diphosphate (R02720, EC 3.6.1.66). Catalysed by XTP/dITP diphosphohydrolase: NCTC10296_01858.
* dIDP <=> dITP. ATP + dIDP <=> ADP + dITP (R03530, EC 2.7.4.6). Catalysed by nucleoside-diphosphate kinase: ndk.
* dITP => 2'-Deoxyinosine 5'-phosphate. dITP + H2O <=> 2'-Deoxyinosine 5'-phosphate + Diphosphate (R03531, EC 3.6.1.66). Catalysed by XTP/dITP diphosphohydrolase: NCTC10296_01858.
* 3'-AMP => Adenosine. 3'-AMP + H2O <=> Adenosine + Orthophosphate (R01562, EC 3.1.3.6). Catalysed by 5'/3'-nucleotidase: surE.
* Guanosine 3'-phosphate => Guanosine. Guanosine 3'-phosphate + H2O <=> Guanosine + Orthophosphate (R02148, EC 3.1.3.6). Catalysed by 5'/3'-nucleotidase: surE.
* Sulfate => Adenylyl sulfate. ATP + Sulfate <=> Diphosphate + Adenylyl sulfate (R00529, EC 2.7.7.4). Catalysed by sulfate adenylyltransferase subunit 1: cysN (NCTC10296_00714); sulfate adenylyltransferase subunit 2: cysD (NCTC10296_00712).

Other genes on the map
* NCTC10296_00510: putative adenylate cyclase

The pathway described above: Purine metabolism - Neisseria canis
KEGG pathway nci00230
Class: Metabolism > Nucleotide metabolism

Modules complete in this genome
* De novo purine biosynthesis, PRPP + glutamine => IMP (M00048)
* Adenine ribonucleotide biosynthesis, IMP => ADP,ATP (M00049)
* Guanine ribonucleotide biosynthesis, IMP => GDP,GTP (M00050)
* Deoxyribonucleotide biosynthesis, ADP/GDP/CDP/UDP => dATP/dGTP/dCTP/dUTP (M00053)
* PRPP biosynthesis, ribose-5P => PRPP (M00005)
